EMBL GEMs Aestuariivita atlantica 22II S11 z3: Folate Metabolism
Organism: Aestuariivita atlantica 22II S11 z3
13 reactions and 11 genes.
The model file names no subsystems; reactions are grouped by the subsystem or pathway that their identifiers have in BiGG, VMH, KEGG or MetaCyc, so a group may be only a fragment of its pathway.

1. Glycolaldehyde dehydrogenase (GCALDD), EC 1.2.1.21
   Glycolaldehyde + H2O + NAD+ => Glycolate + 2 H+ + NADH  (cytosol)
   Genes: WP_050531332.1 or WP_050531381.1

2. 2-amino-4-hydroxy-6-hydroxymethyldihydropteridine diphosphokinase (HPPK)
   ATP + 2 Amino 4 hydroxy 6 hydroxymethyl 7 8 dihydropteridine => AMP + H+ + 2 Amino 4 hydroxy 6 hydroxymethyl 7 8 dihydropteridine diphosphate  (cytosol)

3. Dihydropteroate synthase (FOLD3), EC 2.5.1.15
   4-Aminobenzoate + 2 Amino 4 hydroxy 6 hydroxymethyl 7 8 dihydropteridine diphosphate => Dihydropteroate + Diphosphate  (cytosol)
   Genes: WP_050529241.1

4. Methylenetetrahydrofolate dehydrogenase (NADP) (MTHFD), EC 1.5.1.5
   5,10-Methylenetetrahydrofolate + NADP+ <=> 5,10-Methenyltetrahydrofolate + NADPH  (cytosol)
   Genes: WP_050529778.1

5. Methenyltetrahydrofolate cyclohydrolase (MTHFC), EC 3.5.4.9
   H2O + 5,10-Methenyltetrahydrofolate <=> 10-Formyltetrahydrofolate + H+  (cytosol)
   Genes: WP_050529777.1 or WP_050529778.1

6. Tetrahydrofolate aminomethyltransferase (THFAT), EC 2.1.2.10
   H2O + 5,10-Methenyltetrahydrofolate => 5-Formyltetrahydrofolate + H+  (cytosol)
   Genes: WP_050528844.1

7. Aminomethyltransferase (FOMETRi), EC 2.1.2.10
   5-Formyltetrahydrofolate + H+ => H2O + 5,10-Methenyltetrahydrofolate  (cytosol)
   Genes: WP_050529932.1 or WP_050530664.1

8. 5 formethyltetrahydrofolate cyclo ligase (FTHFCL), EC 6.3.3.2
   5-Formyltetrahydrofolate + ATP => ADP + 5,10-Methenyltetrahydrofolate + Phosphate  (cytosol)
   Genes: WP_050531935.1

9. 5-Formyltetrahydrofolate (GLUFT), EC 2.1.2.5
   5-Formyltetrahydrofolate + L-Glutamate + H+ => 5,6,7,8-Tetrahydrofolate + N-Formyl-L-glutamate  (cytosol)

10. Formate-tetrahydrofolate ligase (FTHFLi), EC 6.3.4.3
   ATP + Formate + 5,6,7,8-Tetrahydrofolate => 10-Formyltetrahydrofolate + ADP + Phosphate  (cytosol)
   Genes: WP_050529777.1

11. Methylenetetrahydrofolate dehydrogenase  NAD (MTHFD2i), EC 1.5.1.15
   5,10-Methylenetetrahydrofolate + NAD+ => 5,10-Methenyltetrahydrofolate + NADH  (cytosol)
   Genes: WP_050530589.1

12. 5,10-methylenetetrahydrofolate reductase (NADH) (MTHFR2), EC 1.5.1.20
   2 H+ + 5,10-Methylenetetrahydrofolate + NADH => 5-Methyltetrahydrofolate + NAD+  (cytosol)
   Genes: WP_050530147.1

13. 5,10-methylenetetrahydrofolate reductase (NADH) (MTHFR2_1), EC 1.5.1.20
   H+ + 5,10-Methylenetetrahydrofolate + NADH => 5-Methyltetrahydrofolate + NAD+  (cytosol)
   Genes: WP_050530147.1

Genes: WP_050529241.1, WP_050529932.1, WP_050530664.1, WP_050531935.1, WP_050529777.1, WP_050531332.1, WP_050531381.1, WP_050529778.1, WP_050530589.1, WP_050530147.1, WP_050528844.1